Pathway: Thiamine metabolism - Erysipelothrix inopinata
KEGG pathway eio00730
Organism: Erysipelothrix inopinata (Prokaryotes > Bacteria > other Bacillota > Erysipelothrix)
Derived from the reference map by orthology, which does not show that the pathway is active here.
Class: Metabolism > Metabolism of cofactors and vitamins

Reactions:
* Adenylyl-[sulfur-carrier protein] => Thiocarboxy-[sulfur-carrier protein]. [Enzyme]-S-sulfanylcysteine + Adenylyl-[sulfur-carrier protein] + Reduced acceptor <=> AMP + Thiocarboxy-[sulfur-carrier protein] + [Enzyme]-cysteine + Acceptor (R07461, EC 2.8.1.4). Catalysed by tRNA uracil 4-sulfurtransferase: thiI (H9L01_09580).
* Thiamin monophosphate => Thiamine. Thiamin monophosphate + H2O <=> Thiamine + Orthophosphate (R02135, EC 3.1.3.100). Catalysed by ribosome biogenesis GTPase / thiamine phosphate phosphatase: rsgA (H9L01_08980).
* Thiamine => Thiamin diphosphate. ATP + Thiamine <=> AMP + Thiamin diphosphate (R00619, EC 2.7.6.2). Catalysed by thiamine pyrophosphokinase: H9L01_08970.
* Thiamin diphosphate => Thiamin monophosphate. Thiamin diphosphate + H2O <=> Thiamin monophosphate + Orthophosphate (R00615, EC 3.6.1.-). Catalysed by ribosome biogenesis GTPase / thiamine phosphate phosphatase: rsgA.
* Thiamin diphosphate => Thiamin triphosphate. Thiamin diphosphate + ADP <=> Thiamin triphosphate + AMP (R11319, EC 2.7.4.3). Catalysed by adenylate kinase: H9L01_06040.
* D-Glyceraldehyde 3-phosphate + Pyruvate => 1-Deoxy-D-xylulose 5-phosphate. Pyruvate + D-Glyceraldehyde 3-phosphate <=> 1-Deoxy-D-xylulose 5-phosphate + CO2 (R05636, EC 2.2.1.7). Catalysed by 1-deoxy-D-xylulose-5-phosphate synthase: H9L01_08150.
* [Enzyme]-cysteine + L-Cysteine => [Enzyme]-S-sulfanylcysteine. [Enzyme]-cysteine + L-Cysteine <=> [Enzyme]-S-sulfanylcysteine + L-Alanine (R07460, EC 2.8.1.7). Catalysed by cysteine desulfurase: H9L01_09585.
